# Arginine and proline metabolism - Halobacterium salinarum NRC-1
KEGG pathway hal00330
Organism: Halobacterium salinarum NRC-1 (Prokaryotes > Archaea > Methanobacteriota > Halobacterium)
Derived from the reference map by orthology, which does not show that the pathway is active here.
Class: Metabolism > Amino acid metabolism

Polyamine biosynthesis, arginine => agmatine => putrescine => spermidine (module M00133, partly present):
1) L-Arginine => Agmatine. L-Arginine <=> Agmatine + CO2 (R00566, EC 4.1.1.19). Catalysed by arginine decarboxylase: VNG_1999H.
2) Agmatine => Putrescine. Agmatine + H2O <=> Putrescine + Urea (R01157, EC 3.5.3.11). Catalysed by agmatinase: speB (VNG_1767G).
3) New starting compound: S-Adenosyl-L-methionine => S-Adenosylmethioninamine. Reaction R00178. No gene is listed for this step.
4) S-Adenosylmethioninamine + Putrescine => Spermidine. Reaction R01920. No gene is listed for this step.

Further reactions:
* N4-Acetylaminobutanal => 4-Acetamidobutanoate. N4-Acetylaminobutanal + NAD+ + H2O <=> 4-Acetamidobutanoate + NADH + H+ (R05050, EC 1.2.1.3). Catalysed by aldehyde dehydrogenase (NAD+): aldY2 (VNG_0771G), aldY1 (VNG_2513G).
* L-Proline => (S)-1-Pyrroline-5-carboxylate. L-Proline + Quinone <=> (S)-1-Pyrroline-5-carboxylate + Hydroquinone (R01253, EC 1.5.5.2). Catalysed by proline dehydrogenase: yusM (VNG_2120G).
* 4-Aminobutyraldehyde => 4-Aminobutanoate. 4-Aminobutyraldehyde + NADP+ + H2O <=> 4-Aminobutanoate + NADPH + H+ (R01986, EC 1.2.1.3). Catalysed by aldehyde dehydrogenase (NAD+): aldY2, aldY1.
* 4-Aminobutyraldehyde => 4-Aminobutanoate. 4-Aminobutyraldehyde + NAD+ + H2O <=> 4-Aminobutanoate + NADH + H+ (R02549, EC 1.2.1.3). Catalysed by aldehyde dehydrogenase (NAD+): aldY2, aldY1.
* Creatinine <=> Creatine. Creatinine + H2O <=> Creatine (R01884, EC 3.5.2.10). Catalysed by creatinine amidohydrolase: VNG_0124C, VNG_1769C.
* L-erythro-4-Hydroxyglutamate => (4R)-4-Hydroxy-2-oxoglutarate. L-erythro-4-Hydroxyglutamate + 2-Oxoglutarate <=> (4R)-4-Hydroxy-2-oxoglutarate + L-Glutamate (R05052, EC 2.6.1.1). Catalysed by aspartate aminotransferase: aspB1 (VNG_0502G), aspB2 (VNG_0629G).
